Protoheme biosynthesis in Pseudidiomarina taiwanensis

Class: Porphyrin-containing compound metabolism. Proteins placed by automatic annotation (unreviewed entries).

Sub-pathway: protoheme from protoporphyrin-IX
Step 1 of 1: protoporphyrin ferrochelatase (EC 4.98.1.1); coproporphyrin ferrochelatase (EC 4.99.1.9). Genes: hemH (CWI83_01425, A0A432ZMW1)
  heme b + 2 H(+) = protoporphyrin IX + Fe(2+) [RHEA:22584]
  Fe-coproporphyrin III + 2 H(+) = coproporphyrin III + Fe(2+) [RHEA:49572]

Not placed at a step:
Other members. Genes: CWI83_06750 (A0A432ZF68)
